A KEGG organism pathway
Organism: Limnobacter thiooxidans (Prokaryotes > Bacteria > Betaproteobacteria > Limnobacter)
Genes are placed on KEGG's reference pathway by orthology. The organism may not use every step.

## Reaction sequence 1 (genes listed for only part of it)
1. Pyruvate => (R)-2-Methylmalate. Reaction R07399. No gene is listed for this step.
2. (R)-2-Methylmalate <=> 2-Methylmaleate. (R)-2-Methylmalate <=> 2-Methylmaleate + H2O (R03896, EC 4.2.1.35). Catalysed by 3-isopropylmalate/(R)-2-methylmalate dehydratase large subunit: leuC (RGQ30_14500); 3-isopropylmalate/(R)-2-methylmalate dehydratase small subunit: leuD (RGQ30_14520).
3. 2-Methylmaleate <=> D-erythro-3-Methylmalate. 2-Methylmaleate + H2O <=> D-erythro-3-Methylmalate (R03898, EC 4.2.1.35). Catalysed by 3-isopropylmalate/(R)-2-methylmalate dehydratase large subunit: leuC; 3-isopropylmalate/(R)-2-methylmalate dehydratase small subunit: leuD.
4. D-erythro-3-Methylmalate <=> 2-Oxobutanoate. 2-Oxobutanoate + CO2 + NADH + H+ <=> D-erythro-3-Methylmalate + NAD+ (R00994, EC 1.1.1.85). Catalysed by 3-isopropylmalate dehydrogenase: leuB (RGQ30_14530).

## Further reactions
- Pyruvate => (S)-2-Acetolactate. (S)-2-Acetolactate + CO2 <=> 2 Pyruvate (R00226, EC 2.2.1.6). Catalysed by acetolactate synthase I/II/III large subunit: RGQ30_02220, RGQ30_12270; acetolactate synthase I/III small subunit: ilvN (RGQ30_12280).
- Itaconate <=> Itaconyl-CoA. ATP + Itaconate + CoA <=> ADP + Orthophosphate + Itaconyl-CoA (R02404, EC 6.2.1.5). Catalysed by succinyl-CoA synthetase alpha subunit: sucD (RGQ30_07740); succinyl-CoA synthetase beta subunit: sucC (RGQ30_07730).

Name of this pathway: C5-Branched dibasic acid metabolism - Limnobacter thiooxidans
KEGG pathway lto00660
Class: Metabolism > Carbohydrate metabolism
